Organism: Capsulimonas corticalis AX-7, genome GCF_003574315.2 (Other_Bacteria); 11 of 15 orthologous groups of one pathway present.

- AccA, Acetyl-CoA carboxylase alpha subunit (COG0825; EC 6.4.1.2): D5261_RS15145 (WP_174721474.1, 340 aa)
  hydrogencarbonate + acetyl-CoA + ATP = malonyl-CoA + ADP + phosphate + H(+)
- AccB, Biotin carboxyl carrier protein (COG0511): D5261_RS13885 (WP_119320720.1, 144 aa), D5261_RS15745 (WP_119320374.1, 464 aa), D5261_RS29835 (WP_165864380.1, 159 aa)
- AccD, Acetyl-CoA carboxylase beta subunit (COG0777; EC 6.4.1.2): D5261_RS15140 (WP_119320784.1, 307 aa)
  hydrogencarbonate + acetyl-CoA + ATP = malonyl-CoA + ADP + phosphate + H(+)
- FabD, Malonyl CoA-acyl carrier protein transacylase (COG0331; EC 2.3.1.39): D5261_RS21700 (WP_119322068.1, 314 aa)
  holo-[ACP] + malonyl-CoA = malonyl-[ACP] + CoA
- FabH, 3-oxoacyl-[acyl-carrier-protein] synthase III (COG0332; EC 2.3.1.41;EC 2.3.1.180): D5261_RS21695 (WP_119322069.1, 338 aa)
  a fatty acyl-[ACP] + malonyl-[ACP] + H(+) = a 3-oxoacyl-[ACP] + holo-[ACP] + CO2; malonyl-[ACP] + acetyl-CoA + H(+) = 3-oxobutanoyl-[ACP] + CO2 + CoA
- FabG, 3-oxoacyl-[acyl-carrier-protein] reductase (COG1028; EC 1.1.1.100): D5261_RS00825 (WP_301002385.1, 259 aa), D5261_RS01215 (WP_119320136.1, 249 aa), D5261_RS02270 (WP_119323861.1, 250 aa), D5261_RS03620 (WP_218025702.1, 255 aa), D5261_RS03725 (WP_119323429.1, 240 aa), D5261_RS03835 (WP_218025703.1, 264 aa), D5261_RS04705 (WP_119320921.1, 255 aa), D5261_RS04985 (WP_165864123.1, 266 aa), D5261_RS05235 (WP_119321005.1, 251 aa), D5261_RS06290 (WP_119324386.1, 247 aa), D5261_RS06805 (WP_218025752.1, 258 aa), D5261_RS07820 (WP_119322652.1, 729 aa), D5261_RS08715 (WP_119322491.1, 250 aa), D5261_RS12145 (WP_119321287.1, 690 aa), D5261_RS13640 (WP_119320767.1, 264 aa), D5261_RS14265 (WP_119320647.1, 247 aa), D5261_RS14275 (WP_119320645.1, 200 aa), D5261_RS14760 (WP_218025541.1, 261 aa), D5261_RS15945 (WP_119320335.1, 249 aa), D5261_RS16280 (WP_119324302.1, 472 aa), D5261_RS18445 (WP_119323344.1, 128 aa), D5261_RS18455 (WP_119323342.1, 193 aa), D5261_RS18805 (WP_119323275.1, 241 aa), D5261_RS21705 (WP_245992567.1, 256 aa), D5261_RS22575 (WP_119321905.1, 314 aa), D5261_RS23045 (WP_119324890.1, 272 aa), D5261_RS23845 (WP_119319621.1, 251 aa), D5261_RS24255 (WP_119319552.1, 246 aa), D5261_RS25610 (WP_119319307.1, 249 aa), D5261_RS26405 (WP_119319159.1, 249 aa), D5261_RS28785 (WP_119323026.1, 247 aa), D5261_RS30990 (WP_119321637.1, 242 aa), D5261_RS31520 (WP_218025599.1, 249 aa), D5261_RS31980 (WP_119321826.1, 452 aa)
  a (3R)-hydroxyacyl-[ACP] + NADP(+) = a 3-oxoacyl-[ACP] + NADPH + H(+)
- FabA, 3-hydroxymyristoyl/3-hydroxydecanoyl-[acyl carrier protein] dehydratase (COG0764; EC 4.2.1.59): D5261_RS25805 (WP_119319691.1, 143 aa)
  a (3R)-hydroxyacyl-[ACP] = a (2E)-enoyl-[ACP] + H2O
- FabI, Enoyl-[acyl-carrier-protein] reductase (COG0623; EC 1.3.1.9): D5261_RS22020 (WP_119322013.1, 257 aa)
  a 2,3-saturated acyl-[ACP] + NAD(+) = a (2E)-enoyl-[ACP] + NADH + H(+)
- FabB, 3-oxoacyl-[acyl-carrier-protein] synthase (COG0304; EC 2.3.1.41): D5261_RS21715 (WP_119322066.1, 415 aa), D5261_RS26430 (WP_119319154.1, 416 aa)
  a fatty acyl-[ACP] + malonyl-[ACP] + H(+) = a 3-oxoacyl-[ACP] + holo-[ACP] + CO2
- CaiA, Acyl-CoA dehydrogenase (COG1960; EC 1.3.99.-): D5261_RS24740 (WP_165863911.1, 356 aa), D5261_RS28375 (WP_119323106.1, 393 aa)
- AcpP, Acyl carrier protein (COG0236): D5261_RS12720 (WP_165864189.1, 1889 aa), D5261_RS21710 (WP_119322067.1, 77 aa), D5261_RS26100 (WP_119319218.1, 78 aa)
Not found in this genome: AccC (COG0439), PaaJ (COG0183), FadB (COG1250), CaiD (COG1024)

Pathway or system: Fatty acids biosynthesis.
